Fructose and mannose metabolism - Terrirhizobium terrae
KEGG pathway asit00051
Organism: Terrirhizobium terrae (Prokaryotes > Bacteria > Alphaproteobacteria > Terrirhizobium)
Projected from a reference pathway through KEGG orthologs, so not all of it need apply to this organism.
Class: Metabolism > Carbohydrate metabolism

GDP-L-Fuc biosynthesis, GDP-Man => GDP-L-Fuc (module M01016, complete in this genome)
(1) GDP-mannose => GDP-4-dehydro-6-deoxy-D-mannose. GDP-mannose <=> GDP-4-dehydro-6-deoxy-D-mannose + H2O (R00888, EC 4.2.1.47). Catalysed by GDPmannose 4,6-dehydratase: gmd (N7E02_23285).
(2) GDP-4-dehydro-6-deoxy-D-mannose => GDP-L-fucose. GDP-L-fucose + NADP+ <=> GDP-4-dehydro-6-deoxy-D-mannose + NADPH + H+ (R05692, EC 1.1.1.271). Catalysed by GDP-L-fucose synthase: N7E02_23290.

Further reactions
- D-Fructose => D-Fructose 6-phosphate. ATP + D-Fructose <=> ADP + D-Fructose 6-phosphate (R00760, EC 2.7.1.4). Catalysed by fructokinase: N7E02_18115.
- D-Fructose 1,6-bisphosphate <=> D-Glyceraldehyde 3-phosphate. D-Fructose 1,6-bisphosphate <=> Glycerone phosphate + D-Glyceraldehyde 3-phosphate (R01068, EC 4.1.2.13). Catalysed by fructose-bisphosphate aldolase, class I: N7E02_09195.
- D-Fructose 1-phosphate <=> Glycerone phosphate + D-Glyceraldehyde (R02568, EC 4.1.2.13). Catalysed by fructose-bisphosphate aldolase, class I: N7E02_09195.
- D-Mannose => D-Mannose 6-phosphate. Protein N(pi)-phospho-L-histidine + D-Mannose <=> Protein histidine + D-Mannose 6-phosphate (R02630, EC 2.7.1.191). Catalysed by mannose PTS system EIIA component: N7E02_15300.
- alpha-D-Glucose <=> D-Fructose (R00878, EC 5.3.1.5). Catalysed by xylose isomerase: N7E02_02190, xylA (N7E02_10150).
- Mannitol <=> D-Fructose. Mannitol + NAD+ <=> D-Fructose + NADH + H+ (R00868, EC 1.1.1.67). Catalysed by mannitol 2-dehydrogenase: N7E02_10355.

Modules complete in this genome
- GDP-L-Fuc biosynthesis, GDP-Man => GDP-L-Fuc (M01016)
